Pathway: RNA polymerase - Vibrio tubiashii
KEGG pathway vtu03020
Organism: Vibrio tubiashii (Prokaryotes > Bacteria > other Gammaproteobacteria > Vibrio)
The steps and any description are KEGG's general ones. This genome's genes are matched to them by orthology.
Only part of this genome's gene assignments is listed here.
Class: Genetic Information Processing > Transcription

[Genes]
- IX91_01300: DNA-directed RNA polymerase subunit alpha [K03040; EC 2.7.7.6]
- rpoB (IX91_13975): DNA-directed RNA polymerase subunit beta [K03043; EC 2.7.7.6]
- IX91_13970: DNA-directed RNA polymerase subunit beta' [K03046; EC 2.7.7.6]
- rpoZ (IX91_00490): DNA-directed RNA polymerase subunit omega [K03060; EC 2.7.7.6]
